One subsystem of AGORA2 Enterococcus faecium ERR2221216, a genome-scale metabolic model of Enterococcus faecium ERR2221216, version 2.01: 11 reactions and 13 genes.

1. 5-deoxyadenosine nuclosidase
   5-Deoxyadenosine + H2O => 5-deoxyribose + Adenine  (cytosol)

2. Arginine deiminase, EC 3.5.3.6
   L-arginine + H2O => L-citrulline + Ammonium  (cytosol)
   Genes: ERR2221216.contigs.RAST.CDS.894

3. Carbamate kinase, EC 2.7.2.2
   ATP + CO2 + Ammonium <=> ADP + Carbamoyl phosphate + 2 H+  (cytosol)
   Genes: ERR2221216.contigs.RAST.CDS.896

4. L-Erythro-4-Hydroxyglutamate:2-Oxoglutarate Aminotransferase, EC 2.6.1.1
   2-Oxoglutarate + erythro-4-hydroxy-L-glutamate(1-) => 4-hydroxy-2-oxoglutarate(2-) + L-glutamate  (cytosol)
   Genes: ERR2221216.contigs.RAST.CDS.2068 or ERR2221216.contigs.RAST.CDS.1305 or ERR2221216.contigs.RAST.CDS.2246

5. 2-dehydro-3-deoxy-phosphogluconate aldolase, EC 4.1.2.14
   4-hydroxy-2-oxoglutarate(2-) <=> glyoxylate + Pyruvate  (cytosol)
   Genes: (ERR2221216.contigs.RAST.CDS.525 or ERR2221216.contigs.RAST.CDS.2445) and (ERR2221216.contigs.RAST.CDS.2445 or ERR2221216.contigs.RAST.CDS.525)

6. glutamate 5-kinase, EC 2.7.2.11
   ATP + L-glutamate => ADP + L-Glutamate 5-phosphate  (cytosol)
   Genes: ERR2221216.contigs.RAST.CDS.2164

7. Glutamate-5-semialdehyde dehydrogenase, reversible, EC 1.2.1.41
   L-Glutamate 5-phosphate + H+ + NADPH <=> L-Glutamate 5-semialdehyde + NADP+ + phosphate  (cytosol)
   Genes: ERR2221216.contigs.RAST.CDS.2165

8. methylthioadenosine nucleosidase, EC 3.2.2.16
   5-Methylthioadenosine + H2O => 5-Methylthio-D-ribose + Adenine  (cytosol)
   Genes: ERR2221216.contigs.RAST.CDS.2049 and ERR2221216.contigs.RAST.CDS.2049

9. ornithine cyclodeaminase, EC 4.3.1.12
   Ornithine => Ammonium + L-proline  (cytosol)
   Genes: ERR2221216.contigs.RAST.CDS.2248 or ERR2221216.contigs.RAST.CDS.2247

10. L-ProlineNADP+ 5-oxidoreductase, EC 1.5.1.2
   NADP+ + L-proline <=> 1-Pyrroline-5-carboxylate + 2 H+ + NADPH  (cytosol)
   Genes: ERR2221216.contigs.RAST.CDS.2142

11. L-ProlineNAD+ 5-Oxidoreductase, EC 1.5.1.2, 1.5.99.8
   NAD+ + L-proline => 1-Pyrroline-5-carboxylate + 2 H+ + NADH  (cytosol)
   Genes: ERR2221216.contigs.RAST.CDS.2142

Genes: ERR2221216.contigs.RAST.CDS.894, ERR2221216.contigs.RAST.CDS.896, ERR2221216.contigs.RAST.CDS.525, ERR2221216.contigs.RAST.CDS.2445, ERR2221216.contigs.RAST.CDS.2068, ERR2221216.contigs.RAST.CDS.1305, ERR2221216.contigs.RAST.CDS.2246, ERR2221216.contigs.RAST.CDS.2165, ERR2221216.contigs.RAST.CDS.2164, ERR2221216.contigs.RAST.CDS.2049, ERR2221216.contigs.RAST.CDS.2248, ERR2221216.contigs.RAST.CDS.2247, ERR2221216.contigs.RAST.CDS.2142

Subsystem: Arginine and proline metabolism